AGORA2 Collinsella aerofaciens ERR2230122: CoA synthesis
Organism: Collinsella aerofaciens ERR2230122
8 reactions and 7 genes.

1. acyl-carrier protein synthase (ACPS1), EC 2.7.8.7
   apoprotein + CoA -> acyl carrier protein + H+ + adenosine 3,5-bismonophosphate(4-)  (cytosol)
   Genes: ERR2230122.contigs.RAST.CDS.483

2. 2 dehydropantoate 2 reductase (DPRr), EC 1.1.1.169
   2-Dehydropantoate + H+ + NADPH <-> NADP+ + (R)-Pantoate  (cytosol)
   Genes: ERR2230122.contigs.RAST.CDS.635

3. Pantothenate Kinase (PNTK), EC 2.7.1.33
   ATP + (R)-Pantothenate -> D-4-Phosphopantothenate + ADP + H+  (cytosol)
   Genes: ERR2230122.contigs.RAST.CDS.1260 or ERR2230122.contigs.RAST.CDS.418

4. Phosphopantothenate-Cysteine Ligase (PPNCL3), EC 6.3.2.-, 6.3.2.5
   D-4-Phosphopantothenate + ATP + L-cysteine -> N-((R)-4-Phosphopantothenoyl)-L-cysteine + AMP + H+ + Diphosphate  (cytosol)
   Genes: ERR2230122.contigs.RAST.CDS.1959

5. Phosphopantothenoylcysteine Decarboxylase (PPCDC), EC 4.1.1.36
   N-((R)-4-Phosphopantothenoyl)-L-cysteine + H+ -> CO2 + Pantetheine 4-phosphate  (cytosol)
   Genes: ERR2230122.contigs.RAST.CDS.1959 and ERR2230122.contigs.RAST.CDS.1959

6. Phosphopantetheine Adenylyltransferase (Ec 2.7.7.3) (PTPAT)
   ATP + H+ + Pantetheine 4-phosphate -> Dephospho-CoA + Diphosphate  (cytosol)
   Genes: ERR2230122.contigs.RAST.CDS.677

7. Dephospho Coenzyme A Kinase (DPCOAK), EC 2.7.1.24
   ATP + Dephospho-CoA -> ADP + CoA + H+  (cytosol)
   Genes: ERR2230122.contigs.RAST.CDS.579

8. (R)-4-Phosphopantothenate:L-Cysteine Ligase Ec:6.3.2.5 (r0671)
   D-4-Phosphopantothenate + CTP + L-cysteine -> N-((R)-4-Phosphopantothenoyl)-L-cysteine + CMP + H+ + Diphosphate  (cytosol)
   Genes: ERR2230122.contigs.RAST.CDS.1959

Genes: ERR2230122.contigs.RAST.CDS.483, ERR2230122.contigs.RAST.CDS.579, ERR2230122.contigs.RAST.CDS.635, ERR2230122.contigs.RAST.CDS.1260, ERR2230122.contigs.RAST.CDS.418, ERR2230122.contigs.RAST.CDS.1959, ERR2230122.contigs.RAST.CDS.677